PKB-mediated events

Organism: Bos taurus
Source: Reactome R-BTA-109703

Inferred computationally, by protein orthology, from the curated human pathway; names of forms and residue numbers follow that pathway's proteins.

Parent pathway: PI3K Cascade
Child pathways:
- PDE3B signalling

Participating genes (sub-pathways included) (1): PDE3B